Inorganic Ion Transport and Metabolism in Pelobacter propionicus DSM 2379
Subsystem of EMBL GEMs Pelobacter propionicus DSM 2379, a genome-scale metabolic model of Pelobacter propionicus DSM 2379. It holds 39 reactions and 30 genes.
The model file names no subsystems; reactions are grouped by the subsystem or pathway that their identifiers have in BiGG, VMH, KEGG or MetaCyc, so a group may be only a fragment of its pathway.

1. Calcium / sodium antiporter (1:1)
   Calcium [cytosol] + Sodium [periplasm] ⇌ Sodium [cytosol] + Calcium [periplasm]

2. Chloride transport out via proton antiport (2:1) (periplasm)
   H+ [cytosol] + 2 Chloride [periplasm] → 2 Chloride [cytosol] + H+ [periplasm]

3. Fe-enterobactin transport via ABC system (periplasm), EC 3.6.3.34
   ATP [cytosol] + H2O [cytosol] + Fe-enterobactin [periplasm] → ADP [cytosol] + Fe-enterobactin [cytosol] + H+ [cytosol] + Phosphate [cytosol]

4. Fe-enterobactin reduction (Fe(III)-unloading)
   FADH2 + 2 Fe-enterobactin → 2 Enterochelin + FAD + 2 Fe2+ + 2 H+  (cytosol)

5. Iron (Fe+2) transport out via proton antiport (periplasm)
   Fe2+ [cytosol] + H+ [periplasm] → H+ [cytosol] + Fe2+ [periplasm]
   Genes: WP_011735836.1

6. Iron (II) transport via ABC system (periplasm)
   ATP [cytosol] + H2O [cytosol] + Fe2+ [periplasm] → ADP [cytosol] + Fe2+ [cytosol] + H+ [cytosol] + Phosphate [cytosol]
   Genes: WP_011734735.1 or WP_011736787.1

7. Iron (+2) transport in via permease (no H+)
   Fe2+ [periplasm] → Fe2+ [cytosol]
   Genes: WP_011734771.1

8. Enterochelin transport (secretion periplasm)
   Enterochelin [periplasm] + H+ [periplasm] → H+ [cytosol] + Enterochelin [extracellular space]
   Genes: WP_011736229.1

9. Magnesium (+2) transport in via diffusion
   Magnesium [periplasm] → Magnesium [cytosol]
   Genes: WP_011736813.1

10. Magnesium (Mg+2) ABC transporter (ubtake, periplasm), EC 3.6.3.2
   ATP [cytosol] + H2O [cytosol] + Magnesium [periplasm] → ADP [cytosol] + H+ [cytosol] + Magnesium [cytosol] + Phosphate [cytosol]
   Genes: WP_011736369.1

11. Molybdate transport via ABC system (periplasm), EC 3.6.3.29
   ATP [cytosol] + H2O [cytosol] + Molybdate [periplasm] → ADP [cytosol] + H+ [cytosol] + Molybdate [cytosol] + Phosphate [cytosol]
   Genes: WP_011735366.1 and WP_011735367.1 and WP_011735368.1

12. Sodium proton antiporter (H:NA is 2) (periplasm)
   Sodium [cytosol] + 2 H+ [periplasm] → 2 H+ [cytosol] + Sodium [periplasm]
   Genes: WP_011734026.1

13. Sodium transport out via proton antiport (cytoplasm to periplasm)
   Sodium [cytosol] + H+ [periplasm] → H+ [cytosol] + Sodium [periplasm]
   Genes: WP_083761294.1

14. Ammonia reversible transport (periplasm)
   Ammonium [periplasm] ⇌ Ammonium [cytosol]
   Genes: none (spontaneous)

15. Nitrate transport in via nitrite antiport (periplasm)
   Nitrite [cytosol] + Nitrate [periplasm] → Nitrate [cytosol] + Nitrite [periplasm]

16. Phosphate reversible transport via symport (periplasm)
   H+ [periplasm] + Phosphate [periplasm] ⇌ H+ [cytosol] + Phosphate [cytosol]
   Genes: WP_011737390.1

17. Phosphate transport via ABC system (uptake, periplasm), EC 3.6.3.27
   ATP [cytosol] + H2O [cytosol] + Phosphate [periplasm] → ADP [cytosol] + H+ [cytosol] + 2 Phosphate [cytosol]
   Genes: WP_011736982.1 and WP_011736983.1 and WP_011736984.1 and WP_011736985.1

18. Salmochelin S4 Fe III transport via ABC system periplasm
   ATP [cytosol] + H2O [cytosol] + Salmochelin-S4-Fe-III [periplasm] → ADP [cytosol] + H+ [cytosol] + Phosphate [cytosol] + Salmochelin-S4-Fe-III [cytosol]

19. Salmochelin S4 Fe III reduction Fe III unloading
   FADH2 + 2 Salmochelin-S4-Fe-III → FAD + 2 Fe2+ + 2 H+ + 2 Salmochelin-S4  (cytosol)

20. Salmochelin S4 transport secretion periplasm
   H+ [periplasm] + Salmochelin-S4 [periplasm] → H+ [cytosol] + Salmochelin-S4 [extracellular space]

21. Sulfate transport in via proton symport (periplasm to cytoplasm)
   H+ [periplasm] + Sulfate [periplasm] → H+ [cytosol] + Sulfate [cytosol]

22. Cadmium (Cd+2) transport out via proton antiport (periplasm)
   Cadmium [cytosol] + H+ [periplasm] → H+ [cytosol] + Cadmium [periplasm]
   Genes: WP_011735836.1

23. Cadmium (+2) transport in via permease (no H+)
   Cadmium [periplasm] → Cadmium [cytosol]
   Genes: WP_011734771.1

24. Cobalt (Co+2) transport out via proton antiport (periplasm)
   Co2+ [cytosol] + H+ [periplasm] → H+ [cytosol] + Co2+ [periplasm]
   Genes: WP_011735836.1

25. Cobalt transport in via permease (no H+)
   Co2+ [periplasm] → Co2+ [cytosol]
   Genes: WP_011734771.1 or WP_011736813.1

26. Copper (Cu+2) ABC transporter (periplasm), EC 3.6.3.4
   ATP [cytosol] + Cu2+ [cytosol] + H2O [cytosol] → ADP [cytosol] + H+ [cytosol] + Phosphate [cytosol] + Cu2+ [periplasm]
   Genes: WP_011736733.1

27. Copper transport in via permease (no H+)
   Cu2+ [periplasm] → Cu2+ [cytosol]
   Genes: WP_011734771.1

28. Potassium transport in via proton symport (periplasm)
   H+ [periplasm] + Potassium [periplasm] → H+ [cytosol] + Potassium [cytosol]
   Genes: WP_011734554.1 or WP_011736804.1

29. Potassium transport out via proton antiport (periplasm)
   Potassium [cytosol] + H+ [periplasm] → H+ [cytosol] + Potassium [periplasm]
   Genes: WP_011734726.1 or WP_011735934.1 or WP_011737358.1

30. Manganese (Mn+2) transport out via proton antiport (periplasm)
   Mn2+ [cytosol] + H+ [periplasm] → H+ [cytosol] + Mn2+ [periplasm]
   Genes: WP_011735836.1

31. Manganese transport in via permease (no H+)
   Mn2+ [periplasm] → Mn2+ [cytosol]
   Genes: WP_011734771.1

32. Manganese Mn2 transport via ABC system periplasm, EC 3.6.3.35
   ATP [cytosol] + H2O [cytosol] + Mn2+ [periplasm] → ADP [cytosol] + H+ [cytosol] + Mn2+ [cytosol] + Phosphate [cytosol]
   Genes: WP_011736006.1 and WP_011736007.1 and WP_011736008.1

33. Nickle (Ni+2) transport out via proton antiport (periplasm)
   Nickel [cytosol] + H+ [periplasm] → H+ [cytosol] + Nickel [periplasm]
   Genes: WP_011735836.1

34. Nickel (+2) transport in via permease (no H+)
   Nickel [periplasm] → Nickel [cytosol]
   Genes: WP_011736813.1

35. Nickel transport via ABC system (uptake, periplasm), EC 3.6.3.24
   ATP [cytosol] + H2O [cytosol] + Nickel [periplasm] → ADP [cytosol] + H+ [cytosol] + Nickel [cytosol] + Phosphate [cytosol]
   Genes: WP_011735694.1 and WP_011735695.1 and WP_011735696.1

36. Zinc (Zn+2) ABC transporter, efflux (periplasm), EC 3.6.3.5
   ATP [cytosol] + H2O [cytosol] + Zinc [cytosol] → ADP [cytosol] + H+ [cytosol] + Phosphate [cytosol] + Zinc [periplasm]
   Genes: WP_011733752.1

37. Zinc transport in via permease (no H+)
   Zinc [periplasm] → Zinc [cytosol]
   Genes: WP_011734771.1

38. Zinc (Zn+2) transport out via proton antiport (periplasm)
   Zinc [cytosol] + H+ [periplasm] → H+ [cytosol] + Zinc [periplasm]
   Genes: WP_011735836.1

39. Zinc (Zn+2) transport via ABC system (periplasm), EC 3.6.3.5
   ATP [cytosol] + H2O [cytosol] + Zinc [periplasm] → ADP [cytosol] + H+ [cytosol] + Phosphate [cytosol] + Zinc [cytosol]
   Genes: WP_011736006.1 and WP_011736007.1 and WP_011736008.1

Genes: WP_011735836.1, WP_011734771.1, WP_011736813.1, WP_011736733.1, WP_011734735.1, WP_011736787.1, WP_011736229.1, WP_011734554.1, WP_011736804.1, WP_011734726.1, WP_011735934.1, WP_011737358.1, WP_011736369.1, WP_011736006.1, WP_011736007.1, WP_011736008.1, WP_011735366.1, WP_011735367.1, WP_011735368.1, WP_011734026.1, WP_083761294.1, WP_011735694.1, WP_011735695.1, WP_011735696.1, WP_011737390.1, WP_011736982.1, WP_011736983.1, WP_011736984.1, WP_011736985.1, WP_011733752.1